Butanoate metabolism in Staphylococcus haemolyticus R1P1
Subsystem of AGORA2 Staphylococcus haemolyticus R1P1, a genome-scale metabolic model of Staphylococcus haemolyticus R1P1, version 2.01. It holds 7 reactions and 11 genes.

1. 2-hydroxyglutarate dehydrogenase (2HYDOGDH), EC 1.1.99.2
   2-Oxoglutarate + proton + Nicotinamide adenine dinucleotide - reduced ⇌ 2-hydroxyglutarate + Nicotinamide adenine dinucleotide  (cytosol)
   Genes: WP_011275500.1

2. acetolactate decarboxylase (ACLDC), EC 4.1.1.5
   (S)-2-Acetolactate + proton → (R)-Acetoin + Carbon dioxide  (cytosol)
   Genes: budA or O5S_RS0101515

3. acetoin dehydrogenase complex (ACTNDH), EC 2.3.1.190
   (R)-Acetoin + Coenzyme A + Nicotinamide adenine dinucleotide ⇌ Acetaldehyde + Acetyl-CoA + proton + Nicotinamide adenine dinucleotide - reduced  (cytosol)
   Genes: (O5S_RS0100545 or O5S_RS0100525) and O5S_RS0100540 and O5S_RS0100530 and O5S_RS0100535

4. R R butanediol dehydrogenase (BTDD_RR), EC 1.1.1.4
   R R 2 3 Butanediol + Nicotinamide adenine dinucleotide ⇌ (R)-Acetoin + proton + Nicotinamide adenine dinucleotide - reduced  (cytosol)
   Genes: O5S_RS0102910

5. acyl-CoA dehydrogenase (butanoyl-CoA) (ACOAD1), EC 1.3.8.1
   crotonoyl-CoA(4-) + proton + Nicotinamide adenine dinucleotide - reduced ⇌ Butanoyl-CoA + Nicotinamide adenine dinucleotide  (cytosol)
   Genes: O5S_RS0108005

6. acetoacetyl-CoA reductase reversible (PHPB2i)
   Acetoacetyl-CoA + proton + Nicotinamide adenine dinucleotide phosphate - reduced → (S)-3-hydroxybutanoyl-CoA(4-) + Nicotinamide adenine dinucleotide phosphate  (cytosol)
   Genes: WP_016930944.1 or WP_016930944.1

7. (S,S)-Butane-2,3-diol:NAD+ oxidoreductase (SBTDOX), EC 1.1.1.76
   (S,S)-2,3-Butanediol + Nicotinamide adenine dinucleotide ⇌ (S)-Acetoin + proton + Nicotinamide adenine dinucleotide - reduced  (cytosol)
   Genes: O5S_RS0102910